Pathway: Viral myocarditis - Vicugna pacos (alpaca)
KEGG pathway vpc05416
Organism: Vicugna pacos (alpaca) (Eukaryotes > Animals > Mammals > Artiodactyla)
Projected from a reference pathway through KEGG orthologs, so not all of it need apply to this organism.
Class: Human Diseases > Cardiovascular disease

Myocarditis is a cardiac disease associated with inflammation and injury of the myocardium. It results from various etiologies, both noninfectious and infectious, but coxsackievirus B3 (CVB3) is still considered the dominant etiological agent. Myocarditis may be caused by direct cytopathic effects of virus, a pathologic immune response to persistent virus, or autoimmunity triggered by the viral infection. The virus enters the myocyte through internalization of the coxsackie-adenoviral receptor (CAR) and its coreceptor, decay-accelerating factor (DAF). Viral proteases cleave various proteins in the host cell. One example is viral protease 2A, which cleaves eukaryote initiation factor 4G (eIF4G) and the dystrophin protein, resulting in a complete shutdown of cap-dependent RNA translation and cytoskeletal destruction in infected cardiomyocytes, respectively. CVB3 also cleaves the member of the Bcl-2 family Bid, leading to apoptosis. CVB3 infection also induces the cleavage of cyclin D protein through a proteasome-dependent pathway, leading to the host cell-growth arrest. Viral infection and necrosis of myocytes may lead to the release of intracellular antigens, resulting in activation of self-reactive T cells. CVB infection is a significant cause of dilated cardiomyopathy (DCM) as well as myocarditis. Epidemiologically, myocarditis underlies a significant portion of patients with DCM.

Interactions and regulation (reference wiring, genes placed by orthology):
LAMA2/LAMA1 binds DAG1.
DAG1 binds DAG1.
DAG1 binds DMD (missing interaction).
DAG1 binds the complex of SGCD + SGCG/SGCZ + SGCB + SGCA/SGCE.
DMD binds ACTG1 group (ACTG1, ACTB, 102527650 [ACTB_G1], 102532595 [ACTB_G1], 102535408 [ACTB_G1], 102535619 [ACTB_G1], 102541205 [ACTB_G1], 107032833 [ACTB_G1]) (missing interaction).
102532423 [MHC2] group (102532423 [MHC2], 102532668 [MHC2], 102532908 [MHC2], 102533164 [MHC2], 102533644 [MHC2], 102534820 [MHC2], 102535226 [MHC2], 102536963 [MHC2], 102537458 [MHC2], 102537705 [MHC2], 116284686 [MHC2]) activates 116278047 [TRAV]/116280840 [TRAV].
CD55 indirectly activates FYN and ABL1/ABL2.
FYN activates CAV1 by phosphorylation.
ABL1/ABL2 activates RAC1/RAC2/RAC3.
SSPN binds the complex of SGCD + SGCG/SGCZ + SGCB + SGCA/SGCE.
CAV3 binds NOS1.
NOS1 binds the complex of SNTA1/SNTB2/SNTB1 + DTNA + DMD.
CD40LG activates CD40.
102531552 [MHC1] group (102531552 [MHC1], 102541118 [MHC1], 102541374 [MHC1], 102541718 [MHC1], 102542278 [MHC1], 102542512 [MHC1], 102543520 [MHC1], 102545610 [MHC1], 102545865 [MHC1]) activates 116278047 [TRAV]/116280840 [TRAV].
CD80/CD86 activates CD28.
ICAM1 activates ITGAL/ITGB2.
CASP8 activates BID.
BID indirectly activates CYCS/102534683 [CYC].
CYCS/102534683 [CYC] activates CASP9.
CASP9 activates CASP3.

Genes:
CASP3 (102541258): caspase-3 [K02187; EC 3.4.22.56]
CD40 (102527375): tumor necrosis factor receptor superfamily member 5 isoform X1 [K03160]
CD40LG (102531240): CD40 ligand [K03161]
EIF4G3 (102527783): translation initiation factor 4G [K03260]
EIF4G1 (102539553): translation initiation factor 4G [K03260]
EIF4G2 (102544397): translation initiation factor 4G [K03260]
CD55 (102527961): complement decay-accelerating factor [K04006]
RAC1 (102543993): ras-related C3 botulinum toxin substrate 1 isoform X1 [K04392]
CASP8 (102542071): caspase-8 [K04398; EC 3.4.22.61]
CASP9 (116282869): caspase-9-like [K04399; EC 3.4.22.62]
CCND1 (102529872): G1/S-specific cyclin-D1 [K04503]
BID (102537080): BH3-interacting domain death agonist isoform X1 [K04726]
CD80 (102538175): T-lymphocyte activation antigen CD80 isoform X1 [K05412]
CD86 (102527964): T-lymphocyte activation antigen CD86 isoform X1 [K05413]
LAMA2 (102533633): laminin, alpha 1/2 [K05637]
LAMA1 (102539689): laminin, alpha 1/2 [K05637]
ACTG1 (102526754): actin, cytoplasmic 2 [K05692]
102527650: actin, cytoplasmic 1-like [K05692]
102532595: actin, cytoplasmic 1-like [K05692]
ACTB (102534524): actin, cytoplasmic 1 [K05692]
102535408: actin, cytoplasmic 1-like [K05692]
102535619: actin, cytoplasmic 1-like [K05692]
102541205: actin, cytoplasmic 1-like [K05692]
107032833: actin, cytoplasmic 1-like [K05692]
FYN (102538350): tyrosine-protein kinase Fyn isoform X2 [K05703; EC 2.7.10.2]
ITGAL (102529371): integrin alpha-L isoform X4 [K05718]
DAG1 (102536021): dystroglycan 1 [K06265]
CAV1 (102537727): caveolin 1 [K06278]
ITGB2 (102528517): integrin beta-2 precursor [K06464]
CD28 (102526286): T-cell-specific surface glycoprotein CD28 [K06470]
ICAM1 (102528180): intercellular adhesion molecule 1 isoform X1 [K06490]
ABL1 (102528583): tyrosine-protein kinase ABL1 isoform X2 [K06619; EC 2.7.10.2]
102531552: BOLA class I histocompatibility antigen, alpha chain BL3-7-like [K06751]
102541118: LOW QUALITY PROTEIN: H-2 class I histocompatibility antigen, Q9 alpha chain-like [K06751]
102541374: patr class I histocompatibility antigen, A-126 alpha chain-like isoform X1 [K06751]
102541718: patr class I histocompatibility antigen, B-2 alpha chain-like isoform X1 [K06751]
102542278: LOW QUALITY PROTEIN: class I histocompatibility antigen, Gogo-B*0102 alpha chain-like [K06751]
102542512: LOW QUALITY PROTEIN: popy Class I histocompatibility antigen, A-1 alpha chain-like [K06751]
102543520: BOLA class I histocompatibility antigen, alpha chain BL3-7-like isoform X1 [K06751]
102545610: LOW QUALITY PROTEIN: class I histocompatibility antigen, Gogo-C*0203 alpha chain-like [K06751]
102545865: saoe class I histocompatibility antigen, A alpha chain-like [K06751]
102532423: LOW QUALITY PROTEIN: HLA class II histocompatibility antigen, DP alpha 1 chain [K06752]
102532668: HLA class II histocompatibility antigen, DO alpha chain [K06752]
102532908: HLA class II histocompatibility antigen, DM alpha chain isoform X2 [K06752]
102533164: HLA class II histocompatibility antigen, DM beta chain [K06752]
102533644: rano class II histocompatibility antigen, A beta chain-like [K06752]
102534820: SLA class II histocompatibility antigen, DQ haplotype D alpha chain [K06752]
102535226: HLA class II histocompatibility antigen, DO beta chain-like [K06752]
102536963: mamu class II histocompatibility antigen, DR alpha chain [K06752]
102537458: LOW QUALITY PROTEIN: SLA class II histocompatibility antigen, DQ haplotype D alpha chain-like [K06752]
102537705: DLA class II histocompatibility antigen, DR-1 beta chain-like [K06752]
116284686: DLA class II histocompatibility antigen, DR-1 beta chain-like [K06752]
CXADR (102544733): coxsackievirus and adenovirus receptor [K06788]
PRF1 (102535945): LOW QUALITY PROTEIN: perforin-1 [K07818]
RAC2 (102541733): ras-related C3 botulinum toxin substrate 2 isoform X1 [K07860]
RAC3 (102545613): ras-related C3 botulinum toxin substrate 3 isoform X1 [K07861]
102534683: cytochrome c, testis-specific [K08738]
CYCS (102535382): cytochrome c [K08738]
ABL2 (102531019): tyrosine-protein kinase ABL2 isoform X2 [K08887; EC 2.7.10.2]
DMD (102529467): dystrophin [K10366]
116278047: uncharacterized protein LOC116278047 [K10784]
116280840: LOW QUALITY PROTEIN: uncharacterized protein LOC116280840 [K10784]
SGCD (102540013): delta-sarcoglycan [K12563]
SGCG (102540683): gamma-sarcoglycan [K12564]
SGCA (102529117): alpha-sarcoglycan [K12565]
SGCB (102536290): beta-sarcoglycan [K12566]
CAV3 (102531139): caveolin 3 [K12959]
NOS1 (102542069): nitric oxide synthase, brain isoform X1 [K13240; EC 1.14.13.39]
MYH6 (107034853): myosin-6 [K17751]
SSPN (102530938): sarcospan [K22194]
SNTA1 (102544923): alpha-syntrophin [K24063]
SNTB2 (102541712): beta-syntrophin [K24064]
SNTB1 (102544530): beta-syntrophin [K24064]
DTNA (102525357): dystrobrevin alpha [K26998]
SGCE (102535507): epsilon-sarcoglycan [K27061]
SGCZ (102542289): zeta-sarcoglycan [K27062]
